Nitrogen metabolism - Mariprofundus ferrinatatus
KEGG pathway mfn00910
Organism: Mariprofundus ferrinatatus (Prokaryotes > Bacteria > other Pseudomonadota > Mariprofundus)
The steps and any description are KEGG's general ones. This genome's genes are matched to them by orthology.
Class: Metabolism > Energy metabolism

The biological process of the nitrogen cycle is a complex interplay among different microorganisms catalyzing different reactions, where nitrogen is found in various oxidation states ranging from +5 in nitrate to -3 in ammonia. The core nitrogen cycle involves four reduction pathways and two oxidation pathways. Nitrogen fixation is the process of reducing atmospheric molecular nitrogen to ammonia, a biologically useful reduced form incorporated into amino acids and other vital compounds. The ability of fixing atmospheric nitrogen by the nitrogenase enzyme complex is present in restricted prokaryotes (diazotrophs). The other reduction pathways are assimilatory nitrate reduction and dissimilatory nitrate reduction both for conversion to ammonia, and denitrification. Denitrification is a respiration in which nitrate or nitrite is reduced as a terminal electron acceptor under low oxygen or anoxic conditions, producing gaseous nitrogen compounds (N2, NO and N2O) to the atmosphere. The two oxidation pathways are nitrification and anaerobic ammonium oxidation (anammox). Nitrification is the oxidation of ammonia (NH3) with oxygen into nitrite followed by the oxidation of nitrite into nitrate. The first step is performed by ammonia-oxidizing microorganisms (e.g., Nitrosomonas and Nitrosococcus) and the second step by nitrite-oxidizing microorganisms (e.g., Nitrobacter). Anammox is a biochemical process of oxidizing ammonium (NH4+) into dinitrogen gas (N2) using nitrite as an electron acceptor. It occurs in the anammoxosome, a membrane bound compartment inside the cytoplasm, of anammox bacteria (e.g., Planctomycetes).

[Reactions]
- Ammonia => L-Glutamine. ATP + L-Glutamate + Ammonia <=> ADP + Orthophosphate + L-Glutamine (R00253, EC 6.3.1.2). Catalysed by glutamine synthetase: Ga0123462_1551.
- L-Glutamate <=> Ammonia. L-Glutamate + NAD+ + H2O <=> 2-Oxoglutarate + Ammonia + NADH + H+ (R00243, EC 1.4.1.2, 1.4.1.3). Catalysed by glutamate dehydrogenase (NAD(P)+): Ga0123462_1592; glutamate dehydrogenase: Ga0123462_1955.
- L-Glutamate <=> Ammonia. L-Glutamate + NADP+ + H2O <=> 2-Oxoglutarate + Ammonia + NADPH + H+ (R00248, EC 1.4.1.13, 1.4.1.3). Catalysed by glutamate dehydrogenase (NAD(P)+): Ga0123462_1592; glutamate synthase (NADPH) large chain: Ga0123462_1064; glutamate synthase (NADPH) small chain: Ga0123462_1063.
- L-Glutamine => L-Glutamate. 2 L-Glutamate + NADP+ <=> L-Glutamine + 2-Oxoglutarate + NADPH + H+ (R00114, EC 1.4.1.13). Catalysed by glutamate synthase (NADPH) large chain: Ga0123462_1064; glutamate synthase (NADPH) small chain: Ga0123462_1063.
- CO2 => HCO3-. HCO3- + H+ <=> CO2 + H2O (R10092, EC 4.2.1.1). Catalysed by carbonic anhydrase: Ga0123462_0017.

[Compounds on the reference map, across all species]
Oxygen; CO2; Ammonia; L-Glutamate; Formate; L-Glutamine; Nitrite; Carbamoyl phosphate; Hydroxylamine; Nitrate; HCO3-; Formamide; Nitric oxide; Nitrogen; Nitrile; Nitrous oxide; Cyanate; Carbamate; Hydrazine; Nitroalkane

[Related pathways]
- Arginine biosynthesis; Alanine, aspartate and glutamate metabolism; Cyanoamino acid metabolism; Glyoxylate and dicarboxylate metabolism; Methane metabolism; Other carbon fixation pathways
